Organism: Micromonas commoda
Source: MapMan bin assignment (PLAZA 5.0)

Genes assigned to this bin (1):
- MCO12G331

MapMan bin: Amino acid metabolism > biosynthesis > glutamate family > glutamate-derived amino acids > ornithine > N-acetylglutamate kinase
Identifier: 4.1.1.1.1.2
Parent bin: Amino acid metabolism > biosynthesis > glutamate family > glutamate-derived amino acids > ornithine
